Alpha-glycerophosphate cycle in Orchesella cincta

Class: Phospholipid metabolism. Proteins placed by automatic annotation (unreviewed entries).

Member: glycerol-3-phosphate dehydrogenase (NAD(+)) (EC 1.1.1.8). Genes: Ocin01_04913 (A0A1D2N943)
  sn-glycerol 3-phosphate + NAD(+) = dihydroxyacetone phosphate + NADH + H(+) [RHEA:11092]
